Organism: Filobasidium floriforme. Proteins placed by automatic annotation (unreviewed entries).

Sub-pathway: alpha-D-mannose 1-phosphate from D-fructose 6-phosphate
Step 1 of 2: mannose-6-phosphate isomerase (EC 5.3.1.8). Genes: FFLO_01655 (A0A8K0JPA7), FFLO_05332 (A0A8K0NNY9)
  D-mannose 6-phosphate = D-fructose 6-phosphate [RHEA:12356]
Step 2 of 2: phosphomannomutase (EC 5.4.2.8). Genes: FFLO_00347 (A0A8K0NTF7)
  alpha-D-mannose 1-phosphate = D-mannose 6-phosphate [RHEA:11140]

Pathway: GDP-alpha-D-mannose biosynthesis (nucleotide-sugar biosynthesis) in Filobasidium floriforme.
